Organism: Sphingobacterium allocomposti. Proteins placed by automatic annotation (unreviewed entries).

Sub-pathway: sn-glycerol 3-phosphate from glycerol
Step 1 of 1: glycerol kinase (EC 2.7.1.30). Genes: glpK (BC792_104121, A0A5S5DLU2)
  glycerol + ATP = sn-glycerol 3-phosphate + ADP + H(+) [RHEA:21644]

Pathway: glycerol degradation via glycerol kinase pathway (polyol metabolism) in Sphingobacterium allocomposti.
